One subsystem of EMBL GEMs Mycobacterium colombiense CECT 3035, a genome-scale metabolic model of Mycobacterium colombiense CECT 3035: 59 reactions and 3 genes.
The model file names no subsystems; reactions are grouped by the subsystem or pathway that their identifiers have in BiGG, VMH, KEGG or MetaCyc, so a group may be only a fragment of its pathway.

1. 3 hydroxyphenylacetic acid transport via diffusion extracellular to periplasm
   3 Hydroxyphenylacetic acid [extracellular space] <=> 3 Hydroxyphenylacetic acid [periplasm]
   Genes: MCOL_RS09845

2. LalaDgluMdapDala (pentapeptide) transport via diffusion (extracellular to periplasm)
   L-alanine-D-glutamate-meso-2,6-diaminoheptanedioate-D-alanine [extracellular space] <=> L-alanine-D-glutamate-meso-2,6-diaminoheptanedioate-D-alanine [periplasm]

3. Acetate transport via diffusion (extracellular to periplasm)
   Acetate [extracellular space] <=> Acetate [periplasm]
   Genes: WP_007777118.1

4. GlcNAc-anhMurNAc transport via diffusion (extracellular to periplasm)
   N-Acetyl-D-glucosamine(anhydrous)N-Acetylmuramic acid [extracellular space] <=> N-Acetyl-D-glucosamine(anhydrous)N-Acetylmuramic acid [periplasm]

5. L-arginine transport via diffusion (extracellular to periplasm)
   L-Arginine [extracellular space] <=> L-Arginine [periplasm]

6. Butanesulfonate transport via diffusion (extracellular to periplasm)
   Butanesulfonate [extracellular space] <=> Butanesulfonate [periplasm]
   Genes: WP_007777118.1

7. Butyrate transport via diffusion (extracellular to periplasm)
   Butyrate (n-C4:0) [extracellular space] <=> Butyrate (n-C4:0) [periplasm]
   Genes: WP_007777118.1

8. Calcium (Ca+2) transport via diffusion (extracellular to periplasm), EC 3.6.3.8
   Calcium [extracellular space] <=> Calcium [periplasm]
   Genes: WP_007777118.1

9. Cadmium (Cd+2) transport via diffusion (extracellular to periplasm)
   Cadmium [extracellular space] <=> Cadmium [periplasm]
   Genes: WP_007777118.1

10. Chloride (Cl-1) transport via diffusion (extracellular to periplasm)
   Chloride [extracellular space] <=> Chloride [periplasm]
   Genes: WP_007777118.1

11. CO2 transport via diffusion (extracellular to periplasm)
   CO2 [extracellular space] <=> CO2 [periplasm]
   Genes: WP_007777118.1

12. Cobalt (Co+2) transport via diffusion (extracellular to periplasm)
   Co2+ [extracellular space] <=> Co2+ [periplasm]
   Genes: WP_007777118.1

13. L-carnitine transport via diffusion (extracellular to periplasm)
   L-Carnitine [extracellular space] <=> L-Carnitine [periplasm]

14. Copper (Cu+2) transport via diffusion (extracellular to periplasm)
   Cu2+ [extracellular space] <=> Cu2+ [periplasm]
   Genes: WP_007777118.1

15. Copper (Cu+1) transport via diffusion (extracellular to periplasm)
   Cu+ [extracellular space] <=> Cu+ [periplasm]
   Genes: WP_007777118.1

16. D-Alanine transport via diffusion (extracellular to periplasm)
   D-Alanine [extracellular space] <=> D-Alanine [periplasm]

17. Decanoate transport via diffusion (extracellular to periplasm)
   Decanoate (n-C10:0) [extracellular space] <=> Decanoate (n-C10:0) [periplasm]

18. Ethanesulfonate transport via diffusion (extracellular to periplasm)
   Ethanesulfonate [extracellular space] <=> Ethanesulfonate [periplasm]
   Genes: WP_007777118.1

19. Ethanol transport via diffusion (extracellular to periplasm)
   Ethanol [extracellular space] <=> Ethanol [periplasm]
   Genes: WP_007777118.1

20. Iron (II) transport via diffusion (extracellular to periplasm)
   Fe2+ [extracellular space] <=> Fe2+ [periplasm]
   Genes: WP_007777118.1

21. Iron (III) transport via diffusion (extracellular to periplasm)
   Fe3+ [extracellular space] <=> Fe3+ [periplasm]
   Genes: WP_007777118.1

22. Formate transport via diffusion (extracellular to periplasm)
   Formate [extracellular space] <=> Formate [periplasm]
   Genes: WP_007777118.1

23. D-galacturonate transport via diffusion (extracellular to periplasm)
   D-Galacturonate [extracellular space] <=> D-Galacturonate [periplasm]
   Genes: WP_007777118.1

24. D-glucuronat transport via diffusion (extracellular to periplasm)
   D-Glucuronate [extracellular space] <=> D-Glucuronate [periplasm]
   Genes: WP_007777118.1

25. Glycine betaine transport via diffusion (extracellular to periplasm)
   Glycine betaine [extracellular space] <=> Glycine betaine [periplasm]

26. Glycerol transport via diffusion (extracellular to periplasm)
   Glycerol [extracellular space] <=> Glycerol [periplasm]
   Genes: WP_007777118.1

27. Glutathione transport via diffusion (extracellular to periplasm)
   Reduced glutathione [extracellular space] <=> Reduced glutathione [periplasm]

28. H2O transport via diffusion (extracellular to periplasm)
   H2O [extracellular space] <=> H2O [periplasm]
   Genes: WP_007777118.1 (can also be spontaneous)

29. Hydrogen transport via diffusion (extracellular to periplasm)
   H2 [extracellular space] <=> H2 [periplasm]
   Genes: WP_007777118.1

30. Proton transport via diffusion (extracellular to periplasm)
   H+ [extracellular space] <=> H+ [periplasm]
   Genes: WP_007777118.1

31. Hypoxanthine transport via diffusion (extracellular to periplasm)
   Hypoxanthine [extracellular space] <=> Hypoxanthine [periplasm]
   Genes: WP_007777118.1

32. Isethionate transport via diffusion (extracellular to periplasm)
   Isethionic acid [extracellular space] <=> Isethionic acid [periplasm]
   Genes: WP_007777118.1

33. Potassium transport via diffusion (extracellular to periplasm)
   Potassium [extracellular space] <=> Potassium [periplasm]
   Genes: WP_007777118.1

34. L-leucine transport via diffusion (extracellular to periplasm)
   L-Leucine [extracellular space] <=> L-Leucine [periplasm]
   Genes: WP_007777118.1

35. L-lysine transport via diffusion (extracellular to periplasm)
   L-Lysine [extracellular space] <=> L-Lysine [periplasm]
   Genes: WP_007777118.1

36. Methanol transport via diffusion (extracellular to periplasm)
   Methanol [extracellular space] <=> Methanol [periplasm]
   Genes: WP_007777118.1

37. Magnesium (Mg+2) transport via diffusion (extracellular to periplasm)
   Magnesium [extracellular space] <=> Magnesium [periplasm]
   Genes: WP_007777118.1

38. Manganese (Mn+2) transport via diffusion (extracellular to periplasm)
   Mn2+ [extracellular space] <=> Mn2+ [periplasm]
   Genes: WP_007777118.1

39. Methanesulfonate transport via diffusion (extracellular to periplasm)
   Methanesulfonate [extracellular space] <=> Methanesulfonate [periplasm]
   Genes: WP_007777118.1

40. Nitrious oxide transport via diffusion (extracellular to periplasm)
   Nitrous oxide [extracellular space] <=> Nitrous oxide [periplasm]

41. Sodium transport via diffusion (extracellular to periplasm)
   Sodium [extracellular space] <=> Sodium [periplasm]
   Genes: WP_007777118.1

42. Ammonia transport via diffusion (extracellular to periplasm)
   Ammonium [extracellular space] <=> Ammonium [periplasm]
   Genes: WP_007777118.1 (can also be spontaneous)

43. Nickel transport via diffusion (extracellular to periplasm)
   Nickel [extracellular space] <=> Nickel [periplasm]
   Genes: WP_007777118.1

44. Nitrite transport via diffusion (extracellular to periplasm)
   Nitrite [extracellular space] <=> Nitrite [periplasm]
   Genes: WP_007777118.1

45. Nitrate transport via diffusion (extracellular to periplasm)
   Nitrate [extracellular space] <=> Nitrate [periplasm]
   Genes: WP_007777118.1

46. Nitric oxide transport via diffusion (extracellular to periplasm)
   Nitric oxide [extracellular space] <=> Nitric oxide [periplasm]

47. Octanoate transport via diffusion (extracellular to periplasm)
   Octanoate (n-C8:0) [extracellular space] <=> Octanoate (n-C8:0) [periplasm]

48. Phosphate transport via diffusion (extracellular to periplasm)
   Phosphate [extracellular space] <=> Phosphate [periplasm]
   Genes: WP_007777118.1

49. Propionate transport via diffusion
   Propionate (n-C3:0) [extracellular space] <=> Propionate (n-C3:0) [periplasm]
   Genes: WP_007777118.1

50. L-proline transport via diffusion (extracellular to periplasm)
   L-Proline [extracellular space] <=> L-Proline [periplasm]

51. Pyridoxamine transport via diffusion (extracellular)
   Pyridoxamine [extracellular space] <=> Pyridoxamine [periplasm]

52. Pyruvate transport via diffusion (extracellular to periplasm)
   Pyruvate [extracellular space] <=> Pyruvate [periplasm]
   Genes: WP_007777118.1

53. Shikimate transport via diffusion (extracellular to periplasm)
   Shikimate [extracellular space] <=> Shikimate [periplasm]

54. Sulfate transport via diffusion (extracellular to periplasm)
   Sulfate [extracellular space] <=> Sulfate [periplasm]
   Genes: WP_007777118.1

55. Sulfoaceate transport via diffusion (extracellular to periplasm)
   Sulfoacetate [extracellular space] <=> Sulfoacetate [periplasm]
   Genes: WP_007777118.1

56. Taurine transport via diffusion (extracellular to periplasm)
   Taurine [extracellular space] <=> Taurine [periplasm]
   Genes: WP_007777118.1

57. Urea transport via diffusion (extracellular to periplasm)
   Urea [extracellular space] <=> Urea [periplasm]
   Genes: WP_007776528.1

58. L-valine transport via diffusion (extracellular to periplasm)
   L-Valine [extracellular space] <=> L-Valine [periplasm]
   Genes: WP_007777118.1

59. Zinc (Zn+2) transport via diffusion (extracellular to periplasm)
   Zinc [extracellular space] <=> Zinc [periplasm]
   Genes: WP_007777118.1

Genes: MCOL_RS09845, WP_007777118.1, WP_007776528.1

Subsystem: Transport, Outer Membrane Porin